Organism: Allium sativum
Source: MapMan bin assignment (PLAZA 5.0)

Genes assigned to this bin (4):
Asa2G04805, Asa2G04806, Asa3G01813, Asa6G06807

MapMan bin: Chromatin organisation > DNA methylation > RNA-independent DNA methylation > DNA chromomethylase (CMT)
Identifier: 12.5.2.4
Parent bin: Chromatin organisation > DNA methylation > RNA-independent DNA methylation
